DNA replication in Hyphomonas oceanitis SCH89

Class: Genetic information processing. Proteins placed by automatic annotation (unreviewed entries).

Member: ribonucleoside-diphosphate reductase (EC 1.17.4.1). Genes: HOC_04432 (A0A059GA11), nrdF (HOC_04377, A0A059GA33)
  a 2'-deoxyribonucleoside 5'-diphosphate + [thioredoxin]-disulfide + H2O = a ribonucleoside 5'-diphosphate + [thioredoxin]-dithiol [RHEA:23252]
